Organism: Dichomitus squalens. Proteins placed by automatic annotation (unreviewed entries).

Sub-pathway: glycerone phosphate from glycerol (oxidative route)
Step 2 of 2: glycerone kinase (EC 2.7.1.29); triokinase (EC 2.7.1.28). Genes: BD310DRAFT_935309 (A0A4Q9NR35)
  dihydroxyacetone + ATP = dihydroxyacetone phosphate + ADP + H(+) [RHEA:15773]
  D-glyceraldehyde + ATP = D-glyceraldehyde 3-phosphate + ADP + H(+) [RHEA:13941]

Pathway: glycerol fermentation (polyol metabolism) in Dichomitus squalens.
